Pathway: Mycolic acid biosynthesis - Cellulomonas sp. H30R-01
KEGG pathway celh00074
Organism: Cellulomonas sp. H30R-01 (Prokaryotes > Bacteria > Actinomycetota > Cellulomonas)
Projected from a reference pathway through KEGG orthologs, so not all of it need apply to this organism.
Class: Metabolism > Lipid metabolism

Mycolic acids are alpha-alkyl, beta-hydroxy long-chain fatty acids, which are essential components of the cell walls of mycobacteria and related bacteria such as Nocardia and Rhodococcus. The structures of mycolic acids are composed of a meromycolic chain and an alpha-branch. Functional groups and carbon chain lengths vary depending on the genus, species and strain levels of bacteria. Corynebacteria also synthesize mycolic acids, called corynomycolic acids, which are shorter and less modified than mycobacterial mycolic acids. In mycobacteria, the biosynthetic pathway starts with de novo synthesis and elongation of fatty acids by FAS I and FAS II, respectively. FAS II products undergo further elongation, desaturation and modification to produce meromycolic acids, while carboxylation of very-long-chain acyl-CoA further elongated by FAS I yields carboxyacyl-CoA (alpha-branch). Mycolic beta-ketoester formed by condensation of the activated meromycolic chain and the carboxylated acyl chain, upon reduction, leads to the mature mycolate, TMM (trehalose monomycolate). Mycolyltransferase (Ag85) then catalyzes the transfer of a mycolate from TMM to the cell wall arabinogalactan and to other TMMs to form mAGP and TDM (trehalose dimycolate), respectively.

Reactions
  Acetyl-CoA => Malonyl-CoA. ATP + Acetyl-CoA + HCO3- <=> ADP + Orthophosphate + Malonyl-CoA (R00742, EC 6.4.1.2). Catalysed by acetyl-CoA/propionyl-CoA/long-chain acyl-CoA carboxylase, biotin carboxylase, biotin carboxyl carrier protein: GXP71_01600.
  Malonyl-CoA + Acyl-carrier protein => Malonyl-[acyl-carrier protein]. Malonyl-CoA + Acyl-carrier protein <=> CoA + Malonyl-[acyl-carrier protein] (R01626, EC 2.3.1.39). Catalysed by [acyl-carrier-protein] S-malonyltransferase: GXP71_08240.
  Long-chain trans-2-enoyl-[acyl-carrier protein] => Long-chain acyl-[acyl-carrier protein]. Long-chain acyl-[acyl-carrier protein] + NAD+ <=> Long-chain trans-2-enoyl-[acyl-carrier protein] + NADH + H+ (R13261, EC 1.3.1.118). Catalysed by meromycolic acid enoyl-[acyl-carrier protein] reductase: fabI (GXP71_05365).
  Very-long-chain trans-2-enoyl-[acyl-carrier protein] => Very-long-chain acyl-[acyl-carrier protein]. Very-long-chain acyl-[acyl-carrier protein] + NAD+ <=> Very-long-chain trans-2-enoyl-[acyl-carrier protein] + NADH + H+ (R13265, EC 1.3.1.118). Catalysed by meromycolic acid enoyl-[acyl-carrier protein] reductase: fabI.
  Ultra-long-chain mono-unsaturated trans-2-enoyl-[acyl-carrier protein] => Ultra-long-chain mono-unsaturated acyl-[acyl-carrier protein]. Ultra-long-chain mono-unsaturated acyl-[acyl-carrier protein] + NAD+ <=> Ultra-long-chain mono-unsaturated trans-2-enoyl-[acyl-carrier protein] + NADH + H+ (R13269, EC 1.3.1.118). Catalysed by meromycolic acid enoyl-[acyl-carrier protein] reductase: fabI.
  Ultra-long-chain di-unsaturated trans-2-enoyl-[acyl-carrier protein] => Ultra-long-chain di-unsaturated acyl-[acyl-carrier protein]. Ultra-long-chain di-unsaturated acyl-[acyl-carrier protein] + NAD+ <=> Ultra-long-chain di-unsaturated trans-2-enoyl-[acyl-carrier protein] + NADH + H+ (R13273, EC 1.3.1.118). Catalysed by meromycolic acid enoyl-[acyl-carrier protein] reductase: fabI.
  Very-long-chain acyl-CoA => Very-long-chain alpha-carboxyacyl-CoA. ATP + Very-long-chain acyl-CoA + HCO3- <=> ADP + Orthophosphate + Very-long-chain alpha-carboxyacyl-CoA (R13256, EC 6.4.1.-). Catalysed by acetyl-CoA/propionyl-CoA/long-chain acyl-CoA carboxylase, biotin carboxylase, biotin carboxyl carrier protein: GXP71_01600; propionyl-CoA/long-chain acyl-CoA carboxylase carboxyl transferase subunit: GXP71_01630.
  Apo-[acyl-carrier protein] => Acyl-carrier protein. CoA + Apo-[acyl-carrier protein] <=> Adenosine 3',5'-bisphosphate + Acyl-carrier protein (R01625, EC 2.7.8.7). Catalysed by holo-[acyl-carrier protein] synthase: GXP71_11130.

Other genes on the map
  GXP71_08250: acyl carrier protein [K02078]
